Pentose phosphate pathway in Hanseniaspora guilliermondii

Class: Carbohydrate degradation. Proteins placed by automatic annotation (unreviewed entries).

Sub-pathway: D-ribose 5-phosphate from D-ribulose 5-phosphate (non-oxidative stage)
Step 1 of 1: ribose-5-phosphate isomerase (EC 5.3.1.6). Genes: HGUI_03292 (A0A1L0B5J1)
  aldehydo-D-ribose 5-phosphate = D-ribulose 5-phosphate [RHEA:14657]

Sub-pathway: D-glyceraldehyde 3-phosphate and beta-D-fructose 6-phosphate from D-ribose 5-phosphate and D-xylulose 5-phosphate (non-oxidative stage)
Step 2 of 3: transaldolase (EC 2.2.1.2). Genes: HGUI_00128 (A0A1L0AV00)
  D-sedoheptulose 7-phosphate + D-glyceraldehyde 3-phosphate = D-erythrose 4-phosphate + beta-D-fructose 6-phosphate [RHEA:17053]

Sub-pathway: D-ribulose 5-phosphate from D-glucose 6-phosphate (oxidative stage)
Step 1 of 3: glucose-6-phosphate dehydrogenase (NADP(+)) (EC 1.1.1.49); glucose-6-phosphate dehydrogenase [NAD(P)(+)] (EC 1.1.1.363). Genes: HGUI_02292 (A0A1L0B2P7)
  D-glucose 6-phosphate + NADP(+) = 6-phospho-D-glucono-1,5-lactone + NADPH + H(+) [RHEA:15841]
Step 3 of 3: phosphogluconate dehydrogenase (NADP(+)-dependent, decarboxylating) (EC 1.1.1.44). Genes: HGUI_03150 (A0A1L0FN13)
  6-phospho-D-gluconate + NADP(+) = D-ribulose 5-phosphate + CO2 + NADPH [RHEA:10116]

Sub-pathway: D-xylulose 5-phosphate from D-ribulose 5-phosphate (non-oxidative stage)
Step 1 of 1: ribulose-phosphate 3-epimerase (EC 5.1.3.1). Genes: HGUI_01566 (A0A1L0FID9)
  D-ribulose 5-phosphate = D-xylulose 5-phosphate [RHEA:13677]
